Organism: Halorhabdus tiamatea SARL4B. Proteins placed by automatic annotation (unreviewed entries).

Sub-pathway: AMP from IMP
Step 1 of 2: adenylosuccinate synthase (EC 6.3.4.4). Genes: purA (HTIA_0006, F7PQY8)
  IMP + L-aspartate + GTP = N(6)-(1,2-dicarboxyethyl)-AMP + GDP + phosphate + 2 H(+) [RHEA:15753]

Pathway: AMP biosynthesis via de novo pathway (purine metabolism) in Halorhabdus tiamatea SARL4B.
